Fatty Acid Metabolism in Erythrobacter litoralis HTCC2594
Subsystem of EMBL GEMs Erythrobacter litoralis HTCC2594, a genome-scale metabolic model of Erythrobacter litoralis HTCC2594. It holds 4 reactions.
The model file names no subsystems; reactions are grouped by the subsystem or pathway that their identifiers have in BiGG, VMH, KEGG or MetaCyc, so a group may be only a fragment of its pathway.

1. PLIPA1E160, EC 3.1.1.32
   H2O + Phosphatidylethanolamine (dihexadecanoyl, n-C16:0) => 2-Acyl-sn-glycero-3-phosphoethanolamine (n-C16:0) + H+ + Hexadecanoate (n-C16:0)  (cytosol)

2. Fatty acid oxidation (n-C16:0)
   ATP + 8 Coenzyme A + 7 Flavin adenine dinucleotide oxidized + 7 H2O + Hexadecanoate (n-C16:0) + 7 Nicotinamide adenine dinucleotide => 8 Acetyl-CoA + AMP + 7 Flavin adenine dinucleotide reduced + 7 H+ + 7 Nicotinamide adenine dinucleotide - reduced + Diphosphate  (cytosol)

3. PLIPA1E180, EC 3.1.1.32
   H2O + Phosphatidylethanolamine (dioctadecanoyl, n-C18:0) => 2-Acyl-sn-glycero-3-phosphoethanolamine (n-C18:0) + H+ + Octadecanoate (n-C18:0)  (cytosol)

4. Fatty acid oxidation (octadecanoate)
   ATP + 9 Coenzyme A + 8 Flavin adenine dinucleotide oxidized + 8 H2O + 8 Nicotinamide adenine dinucleotide + Octadecanoate (n-C18:0) => 9 Acetyl-CoA + AMP + 8 Flavin adenine dinucleotide reduced + 8 H+ + 8 Nicotinamide adenine dinucleotide - reduced + Diphosphate  (cytosol)